Phenylalanine, tyrosine and tryptophan biosynthesis - Dietzia sp. JS16-p6b
KEGG pathway diz00400
Organism: Dietzia sp. JS16-p6b (Prokaryotes > Bacteria > Actinomycetota > Dietzia)
Derived from the reference map by orthology, which does not show that the pathway is active here.
Class: Metabolism > Amino acid metabolism

[Shikimate pathway, phosphoenolpyruvate + erythrose-4P => chorismate (module M00022, partly present)]
1. Phosphoenolpyruvate + D-Erythrose 4-phosphate => 2-Dehydro-3-deoxy-D-arabino-heptonate 7-phosphate. Phosphoenolpyruvate + D-Erythrose 4-phosphate + H2O <=> 2-Dehydro-3-deoxy-D-arabino-heptonate 7-phosphate + Orthophosphate (R01826, EC 2.5.1.54). Catalysed by 3-deoxy-7-phosphoheptulonate synthase: CT688_06365, CT688_10465.
2. 2-Dehydro-3-deoxy-D-arabino-heptonate 7-phosphate => 3-Dehydroquinate. 2-Dehydro-3-deoxy-D-arabino-heptonate 7-phosphate <=> 3-Dehydroquinate + Orthophosphate (R03083, EC 4.2.3.4). Catalysed by 3-dehydroquinate synthase: CT688_08440.
3. 3-Dehydroquinate <=> 3-Dehydroshikimate. 3-Dehydroquinate <=> 3-Dehydroshikimate + H2O (R03084, EC 4.2.1.10). Catalysed by 3-dehydroquinate dehydratase I: aroD (CT688_15370).
4. 3-Dehydroshikimate <=> Shikimate. Reaction R02413. No gene is listed for this step.
5. Shikimate => Shikimate 3-phosphate. ATP + Shikimate <=> ADP + Shikimate 3-phosphate (R02412, EC 2.7.1.71). Catalysed by shikimate kinase: CT688_08445.
6. Shikimate 3-phosphate <=> 5-O-(1-Carboxyvinyl)-3-phosphoshikimate. Phosphoenolpyruvate + Shikimate 3-phosphate <=> Orthophosphate + 5-O-(1-Carboxyvinyl)-3-phosphoshikimate (R03460, EC 2.5.1.19). Catalysed by 3-phosphoshikimate 1-carboxyvinyltransferase: aroA (CT688_04645).
7. 5-O-(1-Carboxyvinyl)-3-phosphoshikimate => Chorismate. 5-O-(1-Carboxyvinyl)-3-phosphoshikimate <=> Chorismate + Orthophosphate (R01714, EC 4.2.3.5). Catalysed by chorismate synthase: CT688_08450.

[Tryptophan biosynthesis, chorismate => tryptophan (module M00023, partly present)]
1. Chorismate => Anthranilate. Chorismate + Ammonia <=> Anthranilate + Pyruvate + H2O (R00985, EC 4.1.3.27). Catalysed by anthranilate synthase component I: CT688_06890. Alternatively: Chorismate + L-Glutamine <=> Anthranilate + Pyruvate + L-Glutamate (R00986, EC 4.1.3.27). Catalysed by anthranilate synthase component I: CT688_06890.
2. Anthranilate <=> N-(5-Phospho-D-ribosyl)anthranilate. N-(5-Phospho-D-ribosyl)anthranilate + Diphosphate <=> Anthranilate + 5-Phospho-alpha-D-ribose 1-diphosphate (R01073, EC 2.4.2.18). Catalysed by anthranilate phosphoribosyltransferase: trpD (CT688_06310).
3. N-(5-Phospho-D-ribosyl)anthranilate <=> 1-(2-Carboxyphenylamino)-1-deoxy-D-ribulose 5-phosphate (R03509, EC 5.3.1.24). Catalysed by phosphoribosyl isomerase A: CT688_06865.
4. 1-(2-Carboxyphenylamino)-1-deoxy-D-ribulose 5-phosphate <=> Indoleglycerol phosphate. 1-(2-Carboxyphenylamino)-1-deoxy-D-ribulose 5-phosphate <=> Indoleglycerol phosphate + CO2 + H2O (R03508, EC 4.1.1.48). Catalysed by indole-3-glycerol phosphate synthase: CT688_06900.
5. Indoleglycerol phosphate <=> L-Tryptophan. L-Serine + Indoleglycerol phosphate <=> L-Tryptophan + D-Glyceraldehyde 3-phosphate + H2O (R02722, EC 4.2.1.20). Catalysed by tryptophan synthase alpha chain: CT688_06910; tryptophan synthase beta chain: trpB (CT688_06905); tryptophan synthase beta chain: CT688_00110.

[Phenylalanine biosynthesis, chorismate => phenylpyruvate => phenylalanine (module M00024, partly present)]
1. Chorismate <=> Prephenate (R01715, EC 5.4.99.5). Catalysed by chorismate mutase: CT688_11480.
2. Prephenate => Phenylpyruvate. Prephenate <=> Phenylpyruvate + H2O + CO2 (R01373, EC 4.2.1.51). Catalysed by prephenate dehydratase: CT688_01360.
3. Phenylpyruvate <=> L-Phenylalanine. L-Phenylalanine + 2-Oxoglutarate <=> Phenylpyruvate + L-Glutamate (R00694, EC 2.6.1.9). Catalysed by histidinol-phosphate aminotransferase: CT688_01630, CT688_06065, CT688_06840.

[Tyrosine biosynthesis, chorismate => HPP => tyrosine (module M00025, partly present)]
1. Chorismate <=> Prephenate. Reaction R01715 (CT688_11480), as in step 1 of module M00024.
2. Prephenate <=> 3-(4-Hydroxyphenyl)pyruvate. Prephenate + NAD+ <=> 3-(4-Hydroxyphenyl)pyruvate + CO2 + NADH + H+ (R01728, EC 1.3.1.12). Catalysed by prephenate dehydrogenase: CT688_01690.
3. 3-(4-Hydroxyphenyl)pyruvate <=> L-Tyrosine. L-Tyrosine + 2-Oxoglutarate <=> 3-(4-Hydroxyphenyl)pyruvate + L-Glutamate (R00734, EC 2.6.1.9). Catalysed by histidinol-phosphate aminotransferase: CT688_01630, CT688_06065, CT688_06840.

[Further reactions]
- L-Arogenate => L-Phenylalanine. L-Arogenate <=> L-Phenylalanine + H2O + CO2 (R00691, EC 4.2.1.51). Catalysed by prephenate dehydratase: CT688_01360.
- Indoleglycerol phosphate <=> Indole. Indoleglycerol phosphate <=> Indole + D-Glyceraldehyde 3-phosphate (R02340, EC 4.2.1.20). Catalysed by tryptophan synthase alpha chain: CT688_06910; tryptophan synthase beta chain: trpB; tryptophan synthase beta chain: CT688_00110.
- Indole => L-Tryptophan. L-Serine + Indole <=> L-Tryptophan + H2O (R00674, EC 4.2.1.20). Catalysed by tryptophan synthase alpha chain: CT688_06910; tryptophan synthase beta chain: trpB; tryptophan synthase beta chain: CT688_00110.

[Compounds on the reference map, across all species]
Phosphoenolpyruvate; L-Tryptophan; L-Phenylalanine; L-Tyrosine; Anthranilate; 5-Phospho-alpha-D-ribose 1-diphosphate; Phenylpyruvate; 3,4-Dihydroxybenzoate; Chorismate; Prephenate; D-Erythrose 4-phosphate; Quinate; D-Fructose 1,6-bisphosphate; L-Aspartate 4-semialdehyde; Indole; Shikimate; 3-Hydroxybenzoate; L-Arogenate; 3-Dehydroquinate; D-Fructose 1-phosphate; 3-(4-Hydroxyphenyl)pyruvate; 5-O-(1-Carboxyvinyl)-3-phosphoshikimate; 1-(2-Carboxyphenylamino)-1-deoxy-D-ribulose 5-phosphate; 3-Dehydroshikimate; Shikimate 3-phosphate; Indoleglycerol phosphate; N-(5-Phospho-D-ribosyl)anthranilate; 2-Dehydro-3-deoxy-D-arabino-heptonate 7-phosphate; 6-Deoxy-5-ketofructose 1-phosphate; 2-Amino-3,7-dideoxy-D-threo-hept-6-ulosonic acid; L-Homophenylalanine; 2-Oxo-4-phenylbutyric acid; 2-Benzylmalic acid; 3-Benzylmalic acid; (4R,5R)-4,5-Dihydroxycyclohexa-1(6),2-diene-1-carboxylate

[Related pathways]
- Glycolysis / Gluconeogenesis; Pentose phosphate pathway; Ubiquinone and other terpenoid-quinone biosynthesis; Tyrosine metabolism; Phenylalanine metabolism; Benzoate degradation; Tryptophan metabolism; Carbon fixation by Calvin cycle; Folate biosynthesis; Biosynthesis of siderophore group nonribosomal peptides
